L-leucine biosynthesis in Catellatospora bangladeshensis

Class: Amino-acid biosynthesis. Proteins placed by automatic annotation (unreviewed entries).

Sub-pathway: L-leucine from 3-methyl-2-oxobutanoate
Step 1 of 4: 2-isopropylmalate synthase (EC 2.3.3.13). Genes: leuA (Cba03nite_26750, A0A8J3NJC8)
  3-methyl-2-oxobutanoate + acetyl-CoA + H2O = (2S)-2-isopropylmalate + CoA + H(+) [RHEA:21524]
Step 2 of 4: 3-isopropylmalate dehydratase (EC 4.2.1.33). Genes: leuC (Cba03nite_51380, A0A8J3JJM8), leuD (Cba03nite_51390, A0A8J3JRG9)
  (2R,3S)-3-isopropylmalate = (2S)-2-isopropylmalate [RHEA:32287]
Step 4 of 4: branched-chain-amino-acid transaminase (EC 2.6.1.42). Genes: ilvE (Cba03nite_51070, A0A8J3NL66)
  L-isoleucine + 2-oxoglutarate = (S)-3-methyl-2-oxopentanoate + L-glutamate [RHEA:24801]
  L-valine + 2-oxoglutarate = 3-methyl-2-oxobutanoate + L-glutamate [RHEA:24813]
  L-leucine + 2-oxoglutarate = 4-methyl-2-oxopentanoate + L-glutamate [RHEA:18321]
